# Redox homeostasis > glutathione-based redox regulation > glutathione degradation > deaminated-glutathione amidase

Organism: Erigeron canadensis
Source: MapMan bin assignment (PLAZA 5.0)

Genes assigned to this bin (1):
- ECA232G1288

Identifier: 10.3.2.3
Parent bin: Redox homeostasis > glutathione-based redox regulation > glutathione degradation
